Organism: Homo sapiens

Components:
1. USP12 (Ubiquitin carboxyl-terminal hydrolase 12, UniProt O75317)
2. TSPYL6 (Testis-specific Y-encoded-like protein 6, UniProt Q8N831)
3. KDM5B (Lysine-specific demethylase 5B, UniProt Q9UGL1)

hu.MAP: huMAP3_11019.1
Evidence: machine learning method evidence used in automatic assertion (ECO:0008004)

Complex: Predicted complex KDM5B-TSPYL6-USP12
Complex Portal accession: CPX-17191